One subsystem of EMBL GEMs Thermobifida halotolerans YIM 90462, a genome-scale metabolic model of Thermobifida halotolerans YIM 90462: 6 reactions and 6 genes.
The model file names no subsystems; reactions are grouped by the subsystem or pathway that their identifiers have in BiGG, VMH, KEGG or MetaCyc, so a group may be only a fragment of its pathway.

1. Acetyl CoA C acyltransferase  decanoyl CoA, EC 2.3.1.16
   Acetyl-CoA + Decanoyl CoA <-> 3-Oxododecanoyl-CoA + Coenzyme A  (cytosol)
   Genes: WP_068687465.1

2. Acetyl CoA C acyltransferase  dodecanoyl CoA
   Acetyl-CoA + Dodecanoyl CoA n C120CoA <-> 3-Oxotetradecanoyl-CoA + Coenzyme A  (cytosol)
   Genes: WP_068687465.1

3. Acyl CoA dehydrogenase  2 methylbutnoyl CoA, EC 1.3.99.2
   O2 + 2 2-Methylbutanoyl-CoA -> 2 H2O + 2 Trans-2-Methylbut-2-enoyl-CoA  (cytosol)
   Genes: WP_068691944.1 or WP_068692572.1

4. Acyl CoA dehydrogenase  decanoyl CoA, EC 1.1.1, 1.3.99.3
   Nicotinamide adenine dinucleotide + Decanoyl CoA <-> Trans-Dec-2-enoyl-CoA + H+ + Nicotinamide adenine dinucleotide - reduced  (cytosol)
   Genes: WP_068692706.1

5. Acyl CoA dehydrogenase  dodecanoyl CoA
   Nicotinamide adenine dinucleotide + Dodecanoyl CoA n C120CoA <-> H+ + Nicotinamide adenine dinucleotide - reduced + Trans Dodec 2 enoyl CoA  (cytosol)
   Genes: WP_068692706.1

6. B-ketoacyl synthetase (n-C14:0), EC 2.3.1.41
   Acetyl-CoA + 17 H+ + 6 Malonyl-CoA + 12 Nicotinamide adenine dinucleotide phosphate - reduced -> 6 CO2 + 7 Coenzyme A + 5 H2O + 12 Nicotinamide adenine dinucleotide phosphate + Tetradecanoate (n-C14:0)  (cytosol)
   Genes: WP_068692808.1 and WP_068693091.1

Subsystem: Lipids